A KEGG organism pathway
Organism: Microtus oregoni (creeping vole) (Eukaryotes > Animals > Mammals > Rodents)
Genes are placed on KEGG's reference pathway by orthology. The organism may not use every step.

[Interactions and regulation (reference wiring, genes placed by orthology)]
* F11r group (F11r, Jam2, Jam3, Igsf5) binds Tjp1.
* Adam17/121438902 [ADAM17] activates 121442923 [HBEGF]/121453319 [HBEGF].
* 121442923 [HBEGF]/121453319 [HBEGF] activates Egfr.
* Cxcr2/121447562 [CXCR1] acts indirectly on Adam10.
* Adam10 activates 121442923 [HBEGF]/121453319 [HBEGF].
* Csk inhibits Src/Lyn.
* 121447291 [PAK1]/121458901 [PAK1] activates Map3k14.
* 121447291 [PAK1]/121458901 [PAK1] acts indirectly on Map2k4 (phosphorylation).
* Map3k14 activates the complex of Chuk + 121437198 [IKBKG]/121440264 [IKBKG] + Ikbkb by phosphorylation.
* Map2k4 activates Mapk10/Mapk8/Mapk9 by phosphorylation.
* Mapk10/Mapk8/Mapk9 activates Jun.
* Chuk phosphorylates Nfkbia.
* Nfkbia dissociates from Nfkb1/Rela.
* Nfkb1/Rela induces expression of Ccl5.
* Ikbkb phosphorylates Nfkbia.
* Ptprz1 acts indirectly on Git1 (phosphorylation).
* Nod1 acts indirectly on Nfkb1/Rela.
* Atp6v1h group (Atp6v1h, Atp6v1a, Atp6v0d1, Atp6v0d2, Atp6v1b1, Atp6v1b2, Atp6v1c1, Atp6v1d, Atp6v1e2, Atp6v1e1, Atp6v1f, Atp6v1g1, Atp6v1g2, Atp6v1g3, Atp6v0e2, Atp6v0e1, Atp6v0a1, Atp6v0a2, Tcirg1, Atp6v0a4, Atp6v0c, Atp6v0b, 121432453 [ATPeV1C], 121438877 [ATPeV1C], 121462527 [ATPeV1F], 121466308 [ATPeV1F], 121437018 [ATPeVS1], 121440273 [ATPeVS1]) is linked to H+ (relation type not given).

[Genes]
* Plcg1 (121460138): 1-phosphatidylinositol 4,5-bisphosphate phosphodiesterase gamma-1 isoform X1 [K01116; EC 3.1.4.11]
* Atp6v1h (121451932): V-type proton ATPase subunit H isoform X1 [K02144]
* Atp6v1a (121461735): V-type proton ATPase catalytic subunit A [K02145; EC 7.1.2.2]
* Atp6v0d1 (121447285): V-type proton ATPase subunit d 1 [K02146]
* Atp6v0d2 (121451903): V-type proton ATPase subunit d 2 [K02146]
* Atp6v1b1 (121437613): V-type proton ATPase subunit B, kidney isoform [K02147]
* Atp6v1b2 (121463025): V-type proton ATPase subunit B, brain isoform [K02147]
* 121432453: V-type proton ATPase subunit C 2-like isoform X1 [K02148]
* Atp6v1c1 (121437629): V-type proton ATPase subunit C 1 [K02148]
* 121438877: V-type proton ATPase subunit C 2 isoform X1 [K02148]
* Atp6v1d (121452271): V-type proton ATPase subunit D [K02149]
* Atp6v1e2 (121433102): V-type proton ATPase subunit E 2 [K02150]
* Atp6v1e1 (121441885): V-type proton ATPase subunit E 1 [K02150]
* 121462527: V-type proton ATPase subunit F-like [K02151]
* Atp6v1f (121463218): V-type proton ATPase subunit F [K02151]
* 121466308: V-type proton ATPase subunit F-like [K02151]
* Atp6v1g1 (121433871): V-type proton ATPase subunit G 1 [K02152]
* Atp6v1g2 (121435331): V-type proton ATPase subunit G 2 [K02152]
* Atp6v1g3 (121446616): V-type proton ATPase subunit G 3 [K02152]
* Atp6v0e2 (121439903): V-type proton ATPase subunit e 2 [K02153]
* Atp6v0e1 (121464043): V-type proton ATPase subunit e 1 [K02153]
* Atp6v0a1 (121442434): V-type proton ATPase 116 kDa subunit a1 isoform X1 [K02154]
* Atp6v0a2 (121445860): V-type proton ATPase 116 kDa subunit a2 [K02154]
* Tcirg1 (121453994): V-type proton ATPase 116 kDa subunit a3 isoform X1 [K02154]
* Atp6v0a4 (121463344): V-type proton ATPase 116 kDa subunit a isoform X1 [K02154]
* Atp6v0c (121463567): V-type proton ATPase 16 kDa proteolipid subunit [K02155]
* Casp3 (121433874): caspase-3 [K02187; EC 3.4.22.56]
* Nfkb1 (121450269): nuclear factor NF-kappa-B p105 subunit isoform X1 [K02580]
* Atp6v0b (121448334): V-type proton ATPase 21 kDa proteolipid subunit [K03661]
* 121437018: V-type proton ATPase subunit S1-like [K03662]
* 121440273: V-type proton ATPase subunit S1 [K03662]
* 121447562: C-X-C chemokine receptor type 1 [K04175]
* Egfr (121459895): epidermal growth factor receptor isoform X1 [K04361; EC 2.7.10.1]
* Rac1 (121464919): ras-related C3 botulinum toxin substrate 1 [K04392]
* Cdc42 (121448012): cell division control protein 42 homolog isoform X1 [K04393]
* 121447291: serine/threonine-protein kinase PAK 1 [K04409; EC 2.7.11.1]
* 121458901: serine/threonine-protein kinase PAK 1 [K04409; EC 2.7.11.1]
* Map2k4 (121456383): dual specificity mitogen-activated protein kinase kinase 4 isoform X1 [K04430; EC 2.7.12.2]
* Mapk10 (121440925): mitogen-activated protein kinase 10 isoform X1 [K04440; EC 2.7.11.24]
* Mapk8 (121455025): mitogen-activated protein kinase 8 isoform X1 [K04440; EC 2.7.11.24]
* Mapk9 (121456117): mitogen-activated protein kinase 9 isoform X1 [K04440; EC 2.7.11.24]
* Mapk14 (121435212): mitogen-activated protein kinase 14 isoform X1 [K04441; EC 2.7.11.24]
* Mapk13 (121435574): mitogen-activated protein kinase 13 [K04441; EC 2.7.11.24]
* Mapk12 (121461212): mitogen-activated protein kinase 12 isoform X1 [K04441; EC 2.7.11.24]
* Mapk11 (121461365): mitogen-activated protein kinase 11 isoform X1 [K04441; EC 2.7.11.24]
* Jun (121448148): transcription factor AP-1 [K04448]
* Map3k14 (121436161): mitogen-activated protein kinase kinase kinase 14 isoform X1 [K04466; EC 2.7.11.25]
* Chuk (121454691): inhibitor of nuclear factor kappa-B kinase subunit alpha isoform X1 [K04467; EC 2.7.11.10]
* Nfkbia (121452602): NF-kappa-B inhibitor alpha [K04734]
* Rela (121454688): transcription factor p65 isoform X1 [K04735]
* Cxcr2 (121447623): C-X-C chemokine receptor type 2 [K05050]
* Met (121463319): hepatocyte growth factor receptor [K05099; EC 2.7.10.1]
* Tjp1 (121449634): tight junction protein 1 [K05701]
* Src (121460112): proto-oncogene tyrosine-protein kinase Src isoform X1 [K05704; EC 2.7.10.2]
* Csk (121445355): tyrosine-protein kinase CSK [K05728; EC 2.7.10.4]
* Git1 (121456472): ARF GTPase-activating protein GIT1 isoform X1 [K05737]
* Lyn (121451525): tyrosine-protein kinase Lyn isoform X1 [K05854; EC 2.7.10.2]
* Plcg2 (121447066): 1-phosphatidylinositol 4,5-bisphosphate phosphodiesterase gamma-2 [K05859; EC 3.1.4.11]
* Adam17 (121432399): disintegrin and metalloproteinase domain-containing protein 17 isoform X1 [K06059; EC 3.4.24.86]
* 121438902: disintegrin and metalloproteinase domain-containing protein 17-like isoform X1 [K06059; EC 3.4.24.86]
* F11r (121442097): junctional adhesion molecule A [K06089]
* Adam10 (121466052): disintegrin and metalloproteinase domain-containing protein 10 [K06704; EC 3.4.24.81]
* Jam2 (121465411): junctional adhesion molecule B isoform X1 [K06735]
* Jam3 (121451492): junctional adhesion molecule C isoform X1 [K06785]
* Igsf5 (121461846): immunoglobulin superfamily member 5 isoform X1 [K06786]
* Ikbkb (121462326): inhibitor of nuclear factor kappa-B kinase subunit beta [K07209; EC 2.7.11.10]
* 121437198: inhibitor of nuclear factor kappa-B kinase subunit gamma [K07210]
* 121440264: inhibitor of nuclear factor kappa-B kinase subunit gamma [K07210]
* 121444074: LOW QUALITY PROTEIN: tyrosine-protein phosphatase non-receptor type 11-like [K07293; EC 3.1.3.48]
* 121445401: tyrosine-protein phosphatase non-receptor type 11-like [K07293; EC 3.1.3.48]
* 121445448: tyrosine-protein phosphatase non-receptor type 11-like [K07293; EC 3.1.3.48]
* 121445466: tyrosine-protein phosphatase non-receptor type 11-like [K07293; EC 3.1.3.48]
* 121445498: tyrosine-protein phosphatase non-receptor type 11-like [K07293; EC 3.1.3.48]
* 121445512: tyrosine-protein phosphatase non-receptor type 11-like [K07293; EC 3.1.3.48]
* 121445529: tyrosine-protein phosphatase non-receptor type 11-like [K07293; EC 3.1.3.48]
* Ptpn11 (121445850): tyrosine-protein phosphatase non-receptor type 11 isoform X1 [K07293; EC 3.1.3.48]
* 121446943: LOW QUALITY PROTEIN: tyrosine-protein phosphatase non-receptor type 11-like [K07293; EC 3.1.3.48]
* Ptprz1 (121463332): receptor-type tyrosine-protein phosphatase zeta [K08114; EC 3.1.3.48]
* 121442923: proheparin-binding EGF-like growth factor [K08523]
* 121453319: proheparin-binding EGF-like growth factor [K08523]
* Nod1 (121439771): nucleotide-binding oligomerization domain-containing protein 1 [K08727]
* Ccl5 (121457011): C-C motif chemokine 5 [K12499]

This pathway is Epithelial cell signaling in Helicobacter pylori infection - Microtus oregoni (creeping vole).
KEGG pathway morg05120
Class: Human Diseases > Infectious disease: bacterial
